# Valine, leucine and isoleucine biosynthesis - Carex rostrata (bottle sedge)
KEGG pathway crot00290
Organism: Carex rostrata (bottle sedge) (Eukaryotes > Plants > Monocots > Sedge family)
Derived from the reference map by orthology, which does not show that the pathway is active here.
Only part of this genome's gene assignments is listed here.
Class: Metabolism > Amino acid metabolism

[Reactions]
L-Threonine => 2-Oxobutanoate. L-Threonine <=> 2-Oxobutanoate + Ammonia (R00996, EC 4.3.1.19). Catalysed by threonine dehydratase: OMR1 (144564948).

[Modules complete in this genome]
Isoleucine biosynthesis, threonine => 2-oxobutanoate => isoleucine (M00570)
